Cellular respiration > oxidative phosphorylation > NADH dehydrogenase complex > non-core modules > alpha subcomplex > component NDUFA8
Punica granatum, MapMan bin assignment (PLAZA 5.0)

Identifier: 2.4.1.4.1.7
Parent bin: Cellular respiration > oxidative phosphorylation > NADH dehydrogenase complex > non-core modules > alpha subcomplex

Genes assigned to this bin (3):
- PGR004G0388
- PGR031G3162
- PGR031G1560
